DNA replication in Enterovirga rhinocerotis

Class: Genetic information processing. Proteins placed by automatic annotation (unreviewed entries).

Member: ribonucleoside-diphosphate reductase (EC 1.17.4.1). Genes: EV668_2482 (A0A4R7BZJ9), EV668_2481 (A0A4R7BZV7)
  a 2'-deoxyribonucleoside 5'-diphosphate + [thioredoxin]-disulfide + H2O = a ribonucleoside 5'-diphosphate + [thioredoxin]-dithiol [RHEA:23252]
